A KEGG organism pathway
Organism: Variibacter gotjawalensis (Prokaryotes > Bacteria > Alphaproteobacteria > Variibacter)
The steps and any description are KEGG's general ones. This genome's genes are matched to them by orthology.

[Reactions]
* Formamide => Ammonia. Formamide + H2O <=> Formate + Ammonia (R00524, EC 3.5.1.49). Catalysed by formamidase: fmdA_2 (GJW-30_1_02115).
* alpha-Aminopropiononitrile => Alanine. alpha-Aminopropiononitrile + 2 H2O <=> Alanine + Ammonia (R03542, EC 3.5.5.1). Catalysed by nitrilase: nitA (GJW-30_1_02102), GJW-30_1_04098.
* gamma-Amino-gamma-cyanobutanoate => Glutamate. gamma-Amino-gamma-cyanobutanoate + 2 H2O <=> Glutamate + Ammonia (R01887, EC 3.5.5.1). Catalysed by nitrilase: nitA, GJW-30_1_04098.
* 3-Cyano-L-alanine => gamma-Glutamyl-beta-cyanoalanine. 3-Cyano-L-alanine + L-Glutamate <=> gamma-Glutamyl-beta-cyanoalanine + H2O (R03970, EC 2.3.2.2). Catalysed by gamma-glutamyltranspeptidase / glutathione hydrolase: ggt (GJW-30_1_00661), ywrD_1 (GJW-30_1_00839), acyI (GJW-30_1_03866), ywrD_3 (GJW-30_1_03872).
* 3-Aminopropiononitrile => gamma-Glutamyl-beta-aminopropiononitrile. 3-Aminopropiononitrile + L-Glutamate <=> gamma-Glutamyl-beta-aminopropiononitrile + H2O (R03971, EC 2.3.2.2). Catalysed by gamma-glutamyltranspeptidase / glutathione hydrolase: ggt, ywrD_1, acyI, ywrD_3.
* Glycine <=> L-Serine. 5,10-Methylenetetrahydrofolate + Glycine + H2O <=> Tetrahydrofolate + L-Serine (R00945, EC 2.1.2.1). Catalysed by glycine hydroxymethyltransferase: glyA1 (GJW-30_1_03121).

This pathway is Cyanoamino acid metabolism - Variibacter gotjawalensis.
KEGG pathway vgo00460
Class: Metabolism > Metabolism of other amino acids
